Organism: Manihot esculenta
Source: CassavaCyc enzyme list, placed on PMN pathways by enzyme name (computationally predicted pathway/genome database)

Steps:
1. a (2R,3S,4S)-leucoanthocyanidin + 2-oxoglutarate + dioxygen => a (4S)- 2,3-dehydroflavan-3,4-diol + succinate + CO2 + H2O (EC 1.14.20.4)
   enzyme: Anthocyanidin synthase, encoded by Manes.10G011800, Manes.16G000500, Manes.01G070200, Manes.09G105900
2. a (4S)- 2,3-dehydroflavan-3,4-diol + H+ => an anthocyanidin with a 3-hydroxy group + H2O (spontaneous)
3. an anthocyanidin with a 3-hydroxy group + 2 NAD(P)H + H+ => a (2R,3R)-flavan-3-ol + 2 NAD(P)+ (EC 1.3.1.77)
   enzyme: anthocyanidin reductase, encoded by Manes.05G030700, Manes.16G016400, Manes.02G011751
4. a (2R,3R)-flavan-3-ol + UDP-α-D-glucose => a (2R,3R)-flavan-3-ol-3'-O-glucoside + UDP + H+ (EC 2.4.1)
   no enzyme is linked to this step in the database
5. a (2R,3S,4S)-leucoanthocyanidin + NADPH + H+ => a (2R,3S)-flavan-3-ol + NADP+ + H2O (EC 1.17.1.3)
   enzyme: leucoanthocyanidin reductase, encoded by Manes.06G072400, Manes.14G097300
6. a (2R,3S)-flavan-3-ol + UDP-α-D-glucose => a (2R,3S)-flavan-3-ol-3'-O-glucoside + UDP + H+ (EC 2.4.1)
   no enzyme is linked to this step in the database
7. a (2R,3R)-flavan-3-ol-3'-O-glucoside + a (2R,3S)-flavan-3-ol-3'-O-glucoside + dioxygen => a proanthocyanidin + 2 H2O + 2 β-D-glucopyranose
   no enzyme is linked to this step in the database
   follows step 4

Genes (9): Manes.10G011800, Manes.16G000500, Manes.01G070200, Manes.09G105900, Manes.05G030700, Manes.16G016400, Manes.02G011751, Manes.06G072400, Manes.14G097300

Pathway name: proanthocyanidins biosynthesis from flavanols

Identifier: PWY-641
Pathway class: Proanthocyanidin Biosynthesis
Linked pathways: an anthocyanidin -> anthocyanin biosynthesis; (2R,3S,4S)-leucocyanidin -> leucopelargonidin and leucocyanidin biosynthesis; (2R,3S,4S)-leucopelargonidin -> leucopelargonidin and leucocyanidin biosynthesis
Evidence in the reference record: experimental
References: PMID 12376625, 12368498, 11549766, 11283341

Summary (from the reference record of this pathway):
Proanthocyanin biosynthesis occurs in Arabidopsis mainly in the seed coat. Proanthocyanidin is a condensed tannin, or polymeric flavonol.
